# Redox homeostasis > ascorbate-based redox regulation > ascorbate metabolism > L-galactose biosynthesis pathway > L-galactose dehydrogenase (GalDH)

Organism: Cardamine hirsuta
Source: MapMan bin assignment (PLAZA 5.0)

Genes assigned to this bin (1):
- CARHR241760

Identifier: 10.5.6.1.7
Parent bin: Redox homeostasis > ascorbate-based redox regulation > ascorbate metabolism > L-galactose biosynthesis pathway
